A KEGG organism pathway
Organism: Thomasclavelia ramosa (Prokaryotes > Bacteria > other Bacillota > Thomasclavelia)
Projected from a reference pathway through KEGG orthologs, so not all of it need apply to this organism.

[Reactions]
* trans-Cinnamate => Phenylpropanoate. Phenylpropanoate + NAD+ <=> trans-Cinnamate + NADH + H+ (R02252, EC 1.3.1.31). Catalysed by 2-enoate reductase: EYR00_11865, EYR00_04570, EYR00_06270.
* Phenylpyruvate <=> L-Phenylalanine. L-Phenylalanine + 2-Oxoglutarate <=> Phenylpyruvate + L-Glutamate (R00694, EC 2.6.1.9). Catalysed by histidinol-phosphate aminotransferase: EYR00_04535.

The pathway described above: Phenylalanine metabolism - Thomasclavelia ramosa
KEGG pathway erm00360
Class: Metabolism > Amino acid metabolism
